Lipoprotein biosynthesis (N-acyl transfer) in Tsukamurella asaccharolytica

Class: Protein modification. Proteins placed by automatic annotation (unreviewed entries).

Member: apolipoprotein N-acyltransferase (EC 2.3.1.269). Genes: lnt (FK529_06720, A0A5C5R9R1), lnt (FK529_06145, A0A5C5RE71)
  N-terminal S-1,2-diacyl-sn-glyceryl-L-cysteinyl-[lipoprotein] + a glycerophospholipid = N-acyl-S-1,2-diacyl-sn-glyceryl-L-cysteinyl-[lipoprotein] + a 2-acyl-sn-glycero-3-phospholipid + H(+) [RHEA:48228]
